Pathway: Inositol phosphate metabolism - Ignicoccus pacificus
KEGG pathway ipc00562
Organism: Ignicoccus pacificus (Prokaryotes > Archaea > Thermoproteota > Ignicoccus)
Projected from a reference pathway through KEGG orthologs, so not all of it need apply to this organism.
Class: Metabolism > Carbohydrate metabolism

Reactions
* Glycerone phosphate => D-Glyceraldehyde 3-phosphate. D-Glyceraldehyde 3-phosphate <=> Glycerone phosphate (R01015, EC 5.3.1.1). Catalysed by triosephosphate isomerase (TIM): IPA_09460.
* D-Glucose 6-phosphate <=> 1D-myo-Inositol 3-phosphate (R07324, EC 5.5.1.4). Catalysed by myo-inositol-1-phosphate synthase: IPA_04940.
